Malonyl-CoA biosynthesis in Seriola dumerili

Class: Lipid metabolism. Proteins placed by automatic annotation (unreviewed entries).

Other members. Genes: ENSSDUG00000012966.1 (A0A3B4UHL5), ENSSDUG00000015072.1 (A0A3B4UQ76)
